A KEGG organism pathway
Organism: Bifidobacterium pseudolongum (Prokaryotes > Bacteria > Actinomycetota > Bifidobacterium)
Genes are placed on KEGG's reference pathway by orthology. The organism may not use every step.

[Reactions]
L-Methionine => S-Adenosyl-L-methionine. Orthophosphate + Diphosphate + S-Adenosyl-L-methionine <=> ATP + L-Methionine + H2O (R00177, EC 2.5.1.6). Catalysed by S-adenosylmethionine synthetase: AH67_03490.
cis-beta-D-Glucosyl-2-hydroxycinnamate => cis-2-Hydroxycinnamate. cis-beta-D-Glucosyl-2-hydroxycinnamate + H2O <=> cis-2-Hydroxycinnamate + D-Glucose (R04998, EC 3.2.1.21). Catalysed by beta-glucosidase: AH67_08310; beta-glucosidase: AH67_00695.

This pathway is Biosynthesis of various plant secondary metabolites - Bifidobacterium pseudolongum.
KEGG pathway bpsp00999
Class: Metabolism > Biosynthesis of other secondary metabolites
